homogalacturonan degradation

Organism: Zea mays
Source: MaizeCyc Gramene table (computationally predicted pathway/genome database)
The source copy stores no step order; order and directions below are inferred from shared metabolites.

Steps:
1. a methyl-esterified homogalacturonan + n H2O => a homogalacturonan + n methanol + n H+ (EC 3.1.1.11; RXN-2102)
   enzyme: Pectinesterase, encoded by GBWI-72103, GBWI-50857, GBWI-84773, GBWI-59253, GBWI-70000, GBWI-58310, GBWI-76308, GBWI-79042, GBWI-78741, GBWI-86612, GBWI-81456, GBWI-54906, GBWI-67275, GBWI-75596, GBWI-81455, GBWI-84361, GBWI-50166, GBWI-51362, GBWI-58647, GBWI-76476, GBWI-63084, GBWI-60984, GBWI-87021, GBWI-71002, GBWI-67123, GBWI-83433, GBWI-67276, GBWI-60749, GBWI-80419, GBWI-66694, GBWI-73012, GBWI-63869, GBWI-88024, GBWI-58311, GBWI-80194, GBWI-84834, GBWI-75350, GBWI-61976, GBWI-58299, GBWI-75874, GBWI-80176, GBWI-85905, GBWI-83910, GBWI-65965, GBWI-74812, GBWI-60826, GBWI-82910, GBWI-81870, GBWI-54303, GBWI-49184, GBWI-57691, GBWI-55470, GBWI-63949, GBWI-74191, GBWI-71759, GBWI-58300, GBWI-55549, GBWI-68897, GBWI-67274, GBWI-84783, GBWI-83054, GBWI-77162, GBWI-73912, GBWI-78655, GBWI-50189, GBWI-78792, GBWI-69742, GBWI-65822, GBWI-54924, GBWI-78662, GBWI-65964, GBWI-74681, GBWI-77611, GBWI-81512, GBWI-54316, GBWI-77930, GBWI-60983, GBWI-53060, GBWI-86198, GBWI-59243, GBWI-56622, GBWI-56810, GBWI-60441, GBWI-78079, GBWI-74190, GBWI-57838, GBWI-58297
   enzyme: pectinesterase, encoded by GBWI-49461, GBWI-88020, GBWI-61619, GBWI-78873, GBWI-69631, GBWI-53907, GBWI-64022, GBWI-88023, GBWI-74680, GBWI-67428, GBWI-56132, GBWI-73795
   enzyme: Pectinacetylesterase, encoded by GBWI-77857
2. a homogalacturonan + H2O => a homogalacturonan + a homogalacturonan (EC 3.2.1.15; RXN-2103)
   enzyme: Polygalacturonase, encoded by GBWI-70060, GBWI-87860, GBWI-59535, GBWI-48831, GBWI-58896, GBWI-74248, GBWI-84743, GBWI-82311, GBWI-87855, GBWI-64491, GBWI-73441, GBWI-56057, GBWI-72659, GBWI-54948, GBWI-59268, GBWI-55065, GBWI-54869, GBWI-70130, GBWI-74141, GBWI-76760, GBWI-55336, GBWI-68938, GBWI-60958, GBWI-56403, GBWI-52073, GBWI-88008, GBWI-87857, GBWI-58305, GBWI-66129, GBWI-53708, GBWI-63947, GBWI-66622, GBWI-55302, GBWI-77793, GBWI-56624, GBWI-63948, GBWI-56569, GBWI-71042, GBWI-72487, GBWI-71501, GBWI-74401, GBWI-66626
   enzyme: polygalacturonase, encoded by GBWI-61613, GBWI-62292, GBWI-62288, GBWI-62294, GBWI-62291, GBWI-62289, GBWI-62298, GBWI-62445, GBWI-62293, GBWI-62297, GBWI-75534, GBWI-62285, GBWI-62295, GBWI-62284, GBWI-48736, GBWI-62290
   enzyme: Gamma-glutamyltransferase, encoded by GBWI-62287

Genes (159): GBWI-72103, GBWI-50857, GBWI-84773, GBWI-59253, GBWI-49461, GBWI-70000, GBWI-58310, GBWI-76308, GBWI-79042, GBWI-78741, GBWI-88020, GBWI-86612, GBWI-81456, GBWI-54906, GBWI-67275, GBWI-75596, GBWI-81455, GBWI-84361, GBWI-50166, GBWI-51362, GBWI-61619, GBWI-58647, GBWI-76476, GBWI-63084, GBWI-60984, GBWI-87021, GBWI-71002, GBWI-67123, GBWI-83433, GBWI-67276, GBWI-77857, GBWI-60749, GBWI-80419, GBWI-78873, GBWI-66694, GBWI-73012, GBWI-63869, GBWI-88024, GBWI-58311, GBWI-80194, GBWI-84834, GBWI-75350, GBWI-61976, GBWI-58299, GBWI-75874, GBWI-69631, GBWI-80176, GBWI-85905, GBWI-83910, GBWI-65965, GBWI-74812, GBWI-60826, GBWI-82910, GBWI-81870, GBWI-53907, GBWI-54303, GBWI-49184, GBWI-64022, GBWI-57691, GBWI-55470, GBWI-63949, GBWI-88023, GBWI-74191, GBWI-74680, GBWI-71759, GBWI-58300, GBWI-55549, GBWI-68897, GBWI-67274, GBWI-84783, GBWI-83054, GBWI-77162, GBWI-73912, GBWI-78655, GBWI-50189, GBWI-78792, GBWI-69742, GBWI-65822, GBWI-54924, GBWI-78662, GBWI-65964, GBWI-74681, GBWI-67428, GBWI-77611, GBWI-56132, GBWI-81512, GBWI-54316, GBWI-73795, GBWI-77930, GBWI-60983, GBWI-53060, GBWI-86198, GBWI-59243, GBWI-56622, GBWI-56810, GBWI-60441, GBWI-78079, GBWI-74190, GBWI-57838, GBWI-58297, GBWI-70060, GBWI-61613, GBWI-62292, GBWI-87860, GBWI-59535, GBWI-62288, GBWI-48831, GBWI-62294, GBWI-58896, GBWI-74248, GBWI-84743, GBWI-62291, GBWI-82311, GBWI-62289, GBWI-87855, GBWI-62298, GBWI-64491, GBWI-62445, GBWI-73441, GBWI-56057, GBWI-62293, GBWI-62297, GBWI-72659, GBWI-54948, GBWI-59268, GBWI-55065, GBWI-54869, GBWI-70130, GBWI-75534, GBWI-74141, GBWI-76760, GBWI-55336, GBWI-62285, GBWI-62295, GBWI-68938, GBWI-60958, GBWI-56403, GBWI-62284, GBWI-52073, GBWI-88008, GBWI-87857, GBWI-58305, GBWI-66129, GBWI-53708, GBWI-63947, GBWI-66622, GBWI-55302, GBWI-77793, GBWI-56624, GBWI-63948, GBWI-56569, GBWI-62287, GBWI-71042, GBWI-72487, GBWI-71501, GBWI-74401, GBWI-48736, GBWI-66626, GBWI-62290

Identifier: PWY-1081
Synonyms: pectin degradation
Pathway class: Glycan Degradation; Pectin Degradation
Evidence in the reference record: experimental
References: PMID 11554482, 11943159, 9625687, 1392611, 9767082

Summary (from the reference record of this pathway):
Homogalacturonan (HGA) is a linear chain of 1,4-linked a-D-galacturonic acid residues in which some of the carboxyl groups are methyl esterified. HGA accounts for up to 60% of the pectin found in primary cell walls of all plants. The pectin network is systematically disassembled during many stages of plant development, especially those that require cell separation including fruit ripening, organ abscission, pod and anther dehiscence, and pollen grain maturation. Two major steps are involved in the homogalacturonan disassembling process that requires a methylesterase and a polygalacturonase. The methylesterase prepares deesterified domains of homogalacturonan that can become suitable for the action of polygalacturonase and other pectinolytic enzymes. The deesterified domains of homogalacturonan can also be cross-linked with calcium, resulting in gel formation which contributes to intercellular adhesion.
